Guanine degradation in Trichodelitschia bisporula

Class: Purine metabolism. Proteins placed by automatic annotation (unreviewed entries).

Sub-pathway: xanthine from guanine
Step 1 of 1: guanine deaminase (EC 3.5.4.3). Genes: EJ06DRAFT_480312 (A0A6G1HR40)
  guanine + H2O + H(+) = xanthine + NH4(+) [RHEA:14665]
